MapMan bin: Cell cycle organisation > mitosis and meiosis > chromosome segregation > kinetochore proteins > NDC80 outer kinetochore complex > component MUN/SPC24
Species: Tripterygium wilfordii
Database: MapMan bin assignment (PLAZA 5.0)
Identifier: 13.3.2.3.2.4
Parent bin: Cell cycle organisation > mitosis and meiosis > chromosome segregation > kinetochore proteins > NDC80 outer kinetochore complex

Genes assigned to this bin (1):
- TWI74G1571
